# Methane metabolism - Porifericola rhodea
KEGG pathway prho00680
Organism: Porifericola rhodea (Prokaryotes > Bacteria > Bacteroidota > Porifericola)
Genes are placed on KEGG's reference pathway by orthology. The organism may not use every step.
Class: Metabolism > Energy metabolism

## Coenzyme M biosynthesis (module M00358, partly present)
(1) Phosphoenolpyruvate => (2R)-O-Phospho-3-sulfolactate. (2R)-O-Phospho-3-sulfolactate <=> Sulfite + Phosphoenolpyruvate (R07476, EC 4.4.1.19). Catalysed by phosphosulfolactate synthase: PZB74_09830.
(2) (2R)-O-Phospho-3-sulfolactate => (2R)-3-Sulfolactate. (2R)-O-Phospho-3-sulfolactate + H2O <=> (2R)-3-Sulfolactate + Orthophosphate (R05789, EC 3.1.3.71). Catalysed by 2-phosphosulfolactate phosphatase: PZB74_08270.
(3) (2R)-3-Sulfolactate => 3-Sulfopyruvate. (2R)-3-Sulfolactate + NAD+ <=> 3-Sulfopyruvate + NADH + H+ (R07136, EC 1.1.1.337, 1.1.1.37). Catalysed by malate dehydrogenase: mdh (PZB74_01185); L-2-hydroxycarboxylate dehydrogenase (NAD+): PZB74_01255.
(4) 3-Sulfopyruvate => Sulfoacetaldehyde. Reaction R05774. No gene is listed for this step.
(5) Sulfoacetaldehyde => Coenzyme M. Reaction R09153. No gene is listed for this step.

## Formaldehyde assimilation, xylulose monophosphate pathway (module M00344, partly present)
(1) Formaldehyde => Glycerone. Reaction R01440. No gene is listed for this step.
(2) Glycerone => Glycerone phosphate. Reaction R01011. No gene is listed for this step.
(3) Glycerone phosphate <=> D-Fructose 1,6-bisphosphate. D-Fructose 1,6-bisphosphate <=> Glycerone phosphate + D-Glyceraldehyde 3-phosphate (R01068, EC 4.1.2.13). Catalysed by fructose-bisphosphate aldolase, class II: fbaA (PZB74_05365); fructose-bisphosphate aldolase, class I: PZB74_06915.
(4) D-Fructose 1,6-bisphosphate => D-Fructose 6-phosphate. D-Fructose 1,6-bisphosphate + H2O <=> D-Fructose 6-phosphate + Orthophosphate (R00762, EC 3.1.3.11). Catalysed by fructose-1,6-bisphosphatase I: fbp (PZB74_13525); fructose-1,6-bisphosphatase III: PZB74_15645.

## Further reactions
Glycine => L-Serine. 5,10-Methylenetetrahydrofolate + Glycine + H2O <=> Tetrahydrofolate + L-Serine (R00945, EC 2.1.2.1). Catalysed by glycine hydroxymethyltransferase: PZB74_08220.
2-Phospho-D-glycerate <=> Phosphoenolpyruvate. 2-Phospho-D-glycerate <=> Phosphoenolpyruvate + H2O (R00658, EC 4.2.1.11). Catalysed by enolase 1/2/3: eno (PZB74_01270).
Phosphoenolpyruvate => Oxaloacetate. Orthophosphate + Oxaloacetate <=> H2O + Phosphoenolpyruvate + CO2 (R00345, EC 4.1.1.31). Catalysed by phosphoenolpyruvate carboxylase: PZB74_06385.
Oxaloacetate => (S)-Malate. (S)-Malate + NAD+ <=> Oxaloacetate + NADH + H+ (R00342, EC 1.1.1.37). Catalysed by malate dehydrogenase: mdh.
Acetate <=> Acetyl phosphate. ATP + Acetate <=> ADP + Acetyl phosphate (R00315, EC 2.7.2.1). Catalysed by acetate kinase: PZB74_19565.
Acetyl phosphate <=> Acetyl-CoA. Acetyl-CoA + Orthophosphate <=> CoA + Acetyl phosphate (R00230, EC 2.3.1.8). Catalysed by phosphate acetyltransferase: pta (PZB74_19625).
Acetate <=> Acetyl-CoA. ATP + Acetate + CoA <=> AMP + Diphosphate + Acetyl-CoA (R00235, EC 6.2.1.1). Catalysed by acetyl-CoA synthetase: PZB74_16520, acs (PZB74_21680).
D-Fructose 6-phosphate => D-Fructose 1,6-bisphosphate. ATP + D-Fructose 6-phosphate <=> ADP + D-Fructose 1,6-bisphosphate (R00756, EC 2.7.1.11). Catalysed by 6-phosphofructokinase 1: pfkA (PZB74_21205); 6-phosphofructokinase 2: PZB74_09415.
3-Phospho-D-glycerate => 3-Phosphonooxypyruvate. 3-Phospho-D-glycerate + NAD+ <=> 3-Phosphonooxypyruvate + NADH + H+ (R01513, EC 1.1.1.95). Catalysed by D-3-phosphoglycerate dehydrogenase / 2-oxoglutarate reductase: PZB74_03430, serA (PZB74_14905).
L-Serine => 5,10-Methylenetetrahydromethanopterin. L-Serine + 5,6,7,8-Tetrahydromethanopterin <=> 5,10-Methylenetetrahydromethanopterin + Glycine + H2O (R09099, EC 2.1.2.1). Catalysed by glycine hydroxymethyltransferase: PZB74_08220.
2-Phospho-D-glycerate <=> 3-Phospho-D-glycerate (R01518, EC 5.4.2.12). Catalysed by 2,3-bisphosphoglycerate-independent phosphoglycerate mutase: gpmI (PZB74_14950).
